Organism: Mus musculus
EC: 4.2.1.2
Copies in the complex: 4

Function
There are 2 substrate-binding sites: the catalytic A site, and the non-catalytic B site that may play a role in the transfer of substrate or product between the active site and the solvent. Alternatively, the B site may bind allosteric effectors.

Reactions catalysed
L-Malic acid <=> Fumaric acid + Water

Enzyme or complex: Fumarate hydratase, mitochondrial (Fh, UniProt P97807)